Organism: Cardamine hirsuta
Source: MapMan bin assignment (PLAZA 5.0)

Component (1):
CARHR121340

Component (2):
CARHR016520, CARHR073550

MapMan bin: Vesicle trafficking > post-Golgi trafficking > vesicle tethering > RAB5-RAB7-dependent pathway > MON1-CCZ1 RAB7 nucleotide exchange factor complex
Identifier: 22.3.4.5.5
Parent bin: Vesicle trafficking > post-Golgi trafficking > vesicle tethering > RAB5-RAB7-dependent pathway
Child terms with annotated genes: Vesicle trafficking > post-Golgi trafficking > vesicle tethering > RAB5-RAB7-dependent pathway > MON1-CCZ1 RAB7 nucleotide exchange factor complex > component MON1/SAND (1); Vesicle trafficking > post-Golgi trafficking > vesicle tethering > RAB5-RAB7-dependent pathway > MON1-CCZ1 RAB7 nucleotide exchange factor complex > component CCZ1 (2)
